Organism: Candidatus Thiodiazotropha CDECU1, genome GCF_963455295.1 (Gammaproteobacteria); 6 of 10 orthologous groups of one pathway present.

- AceF, Pyruvate/2-oxoglutarate dehydrogenase complex, dihydrolipoamide acyltransferase (E2) component (COG0508; EC 2.3.1.12): R2K28_RS04305 (WP_316368150.1, 448 aa), R2K28_RS04320 (WP_316368154.1, 575 aa), R2K28_RS04440 (WP_316368176.1, 397 aa)
- PorA, Pyruvate:ferredoxin oxidoreductase or related 2-oxoacid:ferredoxin oxidoreductase, alpha subunit (COG0674; EC 1.2.7.1): R2K28_RS08145 (WP_316369033.1, 1645 aa), R2K28_RS13875 (WP_316365233.1, 572 aa), R2K28_RS16255 (WP_316366082.1, 1191 aa)
- PorB, Pyruvate:ferredoxin oxidoreductase or related 2-oxoacid:ferredoxin oxidoreductase, beta subunit (COG1013; EC 1.2.7.1): R2K28_RS08145 (WP_316369033.1, 1645 aa), R2K28_RS13870 (WP_316365231.1, 275 aa), R2K28_RS16255 (WP_316366082.1, 1191 aa)
- PorG, Pyruvate:ferredoxin oxidoreductase or related 2-oxoacid:ferredoxin oxidoreductase, gamma subunit (COG1014; EC 1.2.7.1): R2K28_RS08145 (WP_316369033.1, 1645 aa), R2K28_RS13875 (WP_316365233.1, 572 aa), R2K28_RS16255 (WP_316366082.1, 1191 aa)
- PorD, Pyruvate:ferredoxin oxidoreductase or related 2-oxoacid:ferredoxin oxidoreductase, delta subunit (COG1144; EC 1.2.7.1): R2K28_RS20045 (WP_316367261.1, 643 aa)
- AceE, Pyruvate dehydrogenase complex, dehydrogenase (E1) component (COG2609; EC 1.2.4.1): R2K28_RS04300 (WP_316368149.1, 884 aa)
Not found in this genome: AcoB (COG0022), AcoA (COG1071), PflD (COG1882), PDC1 (COG3961)

Pathway or system: Pyruvate oxidation.
